arsenate detoxification I in Aureococcus anophagefferens
Subsystem of phaeogem Aureococcus anophagefferens, a genome-scale metabolic model of Aureococcus anophagefferens. It holds 3 reactions and 9 genes.

1. ATPase-coupled arsenite transmembrane transporter (RXN-22366)
   ATP [cytosol] + an arsenite-[ArsD arsenite metallochaperone] complex [cytosol] + 4 H2O [cytosol] → ADP [cytosol] + phosphate [cytosol] + arsenous acid [extracellular] + an [ArsD arsenite metallochaperone] [cytosol] + H+ [cytosol]
   Genes: (EGB10539 and EGB07651 and EGB08551) or (EGB05518) or (EGB08551) or (EGB08015) or (EGB10539)

2. arsenate reductase (glutaredoxin) (RXN-982)
   arsenate + glutathione + a reduced glutaredoxin + 2 H+ → arsenous acid + a [glutaredoxin]-glutathione disulfide + H2O  (cytosol)
   Genes: (EGB04858 and EGB06586) or (EGB05000) or (EGB09772)

3. RXN-21019
   arsenous acid + 3 glutathione → arsenic triglutathione + 3 H2O  (cytosol)